Organism: Leptonema illini DSM 21528. Proteins placed by automatic annotation (unreviewed entries).

Member: 3-oxoacyl-[acyl-carrier-protein] reductase (EC 1.1.1.100). Genes: Lepil_0850 (H2CEG5)
  a (3R)-hydroxyacyl-[ACP] + NADP(+) = a 3-oxoacyl-[ACP] + NADPH + H(+) [RHEA:17397]
Other members. Genes: acpP (Lepil_0849, H2CEG4), Lepil_1040 (H2CG57)

Pathway: fatty acid biosynthesis (lipid metabolism) in Leptonema illini DSM 21528.
